Pathway: Bacterial secretion system - Phototrophicus methaneseepsis
KEGG pathway pmet03070
Organism: Phototrophicus methaneseepsis (Prokaryotes > Bacteria > Chloroflexota > Phototrophicus)
Genes are placed on KEGG's reference pathway by orthology. The organism may not use every step.
Class: Environmental Information Processing > Membrane transport

[Genes]
- secD (G4Y79_14785): protein translocase subunit SecD [K03072]
- secF (G4Y79_14790): protein translocase subunit SecF [K03074]
- secE (G4Y79_00370): preprotein translocase subunit SecE [K03073]
- secG (G4Y79_14415): preprotein translocase subunit SecG [K03075]
- secY (G4Y79_10720): preprotein translocase subunit SecY [K03076]
- yajC (G4Y79_14780): preprotein translocase subunit YajC [K03210]
- G4Y79_13585: YidC/Oxa1 family membrane protein insertase [K03217]
- secA (G4Y79_19575): preprotein translocase subunit SecA [K03070; EC 7.4.2.8]
- ftsY (G4Y79_17265): signal recognition particle-docking protein FtsY [K03110]
- ffh (G4Y79_14185): signal recognition particle protein [K03106; EC 3.6.5.4]
- tatA (G4Y79_21520): twin-arginine translocase TatA/TatE family subunit [K03116]
- G4Y79_01410: type IV secretory system conjugative DNA transfer family protein
- G4Y79_12545: hypothetical protein
- G4Y79_18705: type IV secretory system conjugative DNA transfer family protein
